One subsystem of ecModel_batch (Yeast-Species-GEMs, ec_Tetrapisispora_phaffii_GEM), a genome-scale metabolic model of Tetrapisispora phaffii: 36 reactions and 13 genes.

1. serine palmitotransferase, EC 2.3.1.50
   L-serine + palmitoyl-CoA → 3-ketosphinganine + CO2 + CoA  (endoplasmic reticulum)
   Genes: (TSC3 [I2H8Z9_TETBL] and LCB2 [I2GX08_TETBL] and LCB1 [I2H281_TETBL]) or (LCB2 [I2GX08_TETBL] and LCB1 [I2H281_TETBL])

2. PI 3-P phosphatase (1-16:0, 2-16:1), cytoplasm, EC 3.1.3.-, 3.1.3.36, 3.1.3.64
   H2O + 1-phosphatidyl-1D-myo-inositol 3-phosphate (1-16:0, 2-16:1) → phosphate + 1-phosphatidyl-1D-myo-inositol (1-16:0, 2-16:1)  (cytoplasm)
   Genes: YMR1 [I2H614_TETBL] or INP52 [I2H1V7_TETBL] or INP53 [YOR109W]

3. PI 3-P phosphatase (1-16:1, 2-16:1), cytoplasm, EC 3.1.3.-, 3.1.3.36, 3.1.3.64
   H2O + 1-phosphatidyl-1D-myo-inositol 3-phosphate (1-16:1, 2-16:1) → phosphate + 1-phosphatidyl-1D-myo-inositol (1-16:1, 2-16:1)  (cytoplasm)
   Genes: YMR1 [I2H614_TETBL] or INP52 [I2H1V7_TETBL] or INP53 [YOR109W]

4. PI 3-P phosphatase (1-18:0, 2-16:1), cytoplasm, EC 3.1.3.-, 3.1.3.36, 3.1.3.64
   H2O + 1-phosphatidyl-1D-myo-inositol 3-phosphate (1-18:0, 2-16:1) → phosphate + 1-phosphatidyl-1D-myo-inositol (1-18:0, 2-16:1)  (cytoplasm)
   Genes: YMR1 [I2H614_TETBL] or INP52 [I2H1V7_TETBL] or INP53 [YOR109W]

5. PI 3-P phosphatase (1-18:1, 2-16:1), cytoplasm, EC 3.1.3.-, 3.1.3.36, 3.1.3.64
   H2O + 1-phosphatidyl-1D-myo-inositol 3-phosphate (1-18:1, 2-16:1) → phosphate + 1-phosphatidyl-1D-myo-inositol (1-18:1, 2-16:1)  (cytoplasm)
   Genes: YMR1 [I2H614_TETBL] or INP52 [I2H1V7_TETBL] or INP53 [YOR109W]

6. PI 3-P phosphatase (1-16:0, 2-18:1), cytoplasm, EC 3.1.3.-, 3.1.3.36, 3.1.3.64
   H2O + 1-phosphatidyl-1D-myo-inositol 3-phosphate (1-16:0, 2-18:1) → phosphate + 1-phosphatidyl-1D-myo-inositol (1-16:0, 2-18:1)  (cytoplasm)
   Genes: YMR1 [I2H614_TETBL] or INP52 [I2H1V7_TETBL] or INP53 [YOR109W]

7. PI 3-P phosphatase (1-16:1, 2-18:1), cytoplasm, EC 3.1.3.-, 3.1.3.36, 3.1.3.64
   H2O + 1-phosphatidyl-1D-myo-inositol 3-phosphate (1-16:1, 2-18:1) → phosphate + 1-phosphatidyl-1D-myo-inositol (1-16:1, 2-18:1)  (cytoplasm)
   Genes: YMR1 [I2H614_TETBL] or INP52 [I2H1V7_TETBL] or INP53 [YOR109W]

8. PI 3-P phosphatase (1-18:0, 2-18:1), cytoplasm, EC 3.1.3.-, 3.1.3.36, 3.1.3.64
   H2O + 1-phosphatidyl-1D-myo-inositol 3-phosphate (1-18:0, 2-18:1) → phosphate + 1-phosphatidyl-1D-myo-inositol (1-18:0, 2-18:1)  (cytoplasm)
   Genes: YMR1 [I2H614_TETBL] or INP52 [I2H1V7_TETBL] or INP53 [YOR109W]

9. PI 3-P phosphatase (1-18:1, 2-18:1), cytoplasm, EC 3.1.3.-, 3.1.3.36, 3.1.3.64
   H2O + 1-phosphatidyl-1D-myo-inositol 3-phosphate (1-18:1, 2-18:1) → phosphate + 1-phosphatidyl-1D-myo-inositol (1-18:1, 2-18:1)  (cytoplasm)
   Genes: YMR1 [I2H614_TETBL] or INP52 [I2H1V7_TETBL] or INP53 [YOR109W]

10. L-aspartate transport
   H+ [vacuole] + L-asparagine [vacuole] → H+ [cytoplasm] + L-asparagine [cytoplasm]
   Genes: AVT3 [YKL146W] or AVT4 [I2H155_TETBL]

11. L-glutamine transport
   H+ [vacuole] + L-glutamine [vacuole] → H+ [cytoplasm] + L-glutamine [cytoplasm]
   Genes: AVT3 [YKL146W] or AVT4 [I2H155_TETBL]

12. 4PP-IP5 pyrophosphorylation to 4,5-PP2-IP4 (No1)
   4-diphospho-1D-myo-inositol pentakisphosphate + ATP + 2 H+ + 7.8468e-07 prot_I2H8Y8 → 4,5-bis(diphospho)-1D-myo-inositol tetrakisphosphate + ADP + H2O  (cytoplasm)
   Genes: KCS1 [I2H8Y8_TETBL]

13. 5-diphosphoinositol-1,2,3,4,6-pentakisphosphate synthase (No1)
   ATP + H+ + myo-inositol hexakisphosphate + 7.8468e-07 prot_I2H8Y8 → 5-diphospho-1D-myo-inositol pentakisphosphate + ADP  (cytoplasm)
   Genes: KCS1 [I2H8Y8_TETBL]

14. 6PP-IP5 pyrophosphorylation to 5,6-PP2-IP4 (No1)
   6-diphospho-1D-myo-inositol pentakisphosphate + ATP + 2 H+ + 7.8468e-07 prot_I2H8Y8 → 5,6-bis(diphospho)-1D-myo-inositol tetrakisphosphate + ADP + H2O  (cytoplasm)
   Genes: KCS1 [I2H8Y8_TETBL]

15. diphosphoinositol-1,3,4,6-tetrakisphosphate synthase (No1)
   ATP + 5 H+ + myo-inositol 1,3,4,5,6-pentakisphosphate + 2 phosphate + 7.8468e-07 prot_I2H8Y8 → 5,6-bis(diphospho)-1D-myo-inositol tetrakisphosphate + ADP + 2 H2O  (cytoplasm)
   Genes: KCS1 [I2H8Y8_TETBL]

16. inositol-1,4,5-triphosphate 6-kinase, nucleus (No1)
   1D-myo-inositol 1,4,5-trisphosphate [nucleus] + ATP [nucleus] + H+ [nucleus] + 7.8468e-07 prot_I2H7N9 [cytoplasm] → 1D-myo-inositol 1,4,5,6-tetrakisphosphate [nucleus] + ADP [nucleus]
   Genes: ARG82 [I2H7N9_TETBL]

17. inositol-1,4,5,6- tetrakisphosphate 3-kinase, nucleus (No1)
   1D-myo-inositol 1,4,5,6-tetrakisphosphate [nucleus] + ATP [nucleus] + H+ [nucleus] + 7.8468e-07 prot_I2H7N9 [cytoplasm] → ADP [nucleus] + myo-inositol 1,3,4,5,6-pentakisphosphate [nucleus]
   Genes: ARG82 [I2H7N9_TETBL]

18. inositol-1,4,5-trisphosphate 3-kinase, nucleus (No1)
   1D-myo-inositol 1,4,5-trisphosphate [nucleus] + ATP [nucleus] + H+ [nucleus] + 7.8468e-07 prot_I2H7N9 [cytoplasm] → 1D-myo-inositol 1,3,4,5-tetrakisphosphate [nucleus] + ADP [nucleus]
   Genes: ARG82 [I2H7N9_TETBL]

19. inositol-1,3,4,5-triphosphate 6-kinase, nucleus (No1)
   1D-myo-inositol 1,3,4,5-tetrakisphosphate [nucleus] + ATP [nucleus] + H+ [nucleus] + 7.8468e-07 prot_I2H7N9 [cytoplasm] → ADP [nucleus] + myo-inositol 1,3,4,5,6-pentakisphosphate [nucleus]
   Genes: ARG82 [I2H7N9_TETBL]

20. phosphatidylinositol 3-kinase (1-16:0, 2-16:1), vacuolar membrane (No1)
   1-phosphatidyl-1D-myo-inositol (1-16:0, 2-16:1) [vacuolar membrane] + ATP [vacuolar membrane] + 0.00035088 prot_I2GWF6 [cytoplasm] + 0.00035088 prot_I2H7M2 [cytoplasm] → H+ [vacuolar membrane] + ADP [vacuolar membrane] + 1-phosphatidyl-1D-myo-inositol 3-phosphate (1-16:0, 2-16:1) [vacuolar membrane]
   Genes: VPS15 [I2GWF6_TETBL] and VPS34 [I2H7M2_TETBL]

21. phosphatidylinositol 3-kinase (1-16:1, 2-16:1), vacuolar membrane (No1)
   ATP [vacuolar membrane] + 1-phosphatidyl-1D-myo-inositol (1-16:1, 2-16:1) [vacuolar membrane] + 0.00035088 prot_I2GWF6 [cytoplasm] + 0.00035088 prot_I2H7M2 [cytoplasm] → H+ [vacuolar membrane] + ADP [vacuolar membrane] + 1-phosphatidyl-1D-myo-inositol 3-phosphate (1-16:1, 2-16:1) [vacuolar membrane]
   Genes: VPS15 [I2GWF6_TETBL] and VPS34 [I2H7M2_TETBL]

22. phosphatidylinositol 3-kinase (1-18:0, 2-16:1), vacuolar membrane (No1)
   ATP [vacuolar membrane] + 1-phosphatidyl-1D-myo-inositol (1-18:0, 2-16:1) [vacuolar membrane] + 0.00035088 prot_I2GWF6 [cytoplasm] + 0.00035088 prot_I2H7M2 [cytoplasm] → H+ [vacuolar membrane] + ADP [vacuolar membrane] + 1-phosphatidyl-1D-myo-inositol 3-phosphate (1-18:0, 2-16:1) [vacuolar membrane]
   Genes: VPS15 [I2GWF6_TETBL] and VPS34 [I2H7M2_TETBL]

23. phosphatidylinositol 3-kinase (1-18:1, 2-16:1), vacuolar membrane (No1)
   ATP [vacuolar membrane] + 1-phosphatidyl-1D-myo-inositol (1-18:1, 2-16:1) [vacuolar membrane] + 0.00035088 prot_I2GWF6 [cytoplasm] + 0.00035088 prot_I2H7M2 [cytoplasm] → H+ [vacuolar membrane] + ADP [vacuolar membrane] + 1-phosphatidyl-1D-myo-inositol 3-phosphate (1-18:1, 2-16:1) [vacuolar membrane]
   Genes: VPS15 [I2GWF6_TETBL] and VPS34 [I2H7M2_TETBL]

24. phosphatidylinositol 3-kinase (1-16:0, 2-18:1), vacuolar membrane (No1)
   ATP [vacuolar membrane] + 1-phosphatidyl-1D-myo-inositol (1-16:0, 2-18:1) [vacuolar membrane] + 0.00035088 prot_I2GWF6 [cytoplasm] + 0.00035088 prot_I2H7M2 [cytoplasm] → H+ [vacuolar membrane] + ADP [vacuolar membrane] + 1-phosphatidyl-1D-myo-inositol 3-phosphate (1-16:0, 2-18:1) [vacuolar membrane]
   Genes: VPS15 [I2GWF6_TETBL] and VPS34 [I2H7M2_TETBL]

25. phosphatidylinositol 3-kinase (1-16:1, 2-18:1), vacuolar membrane (No1)
   ATP [vacuolar membrane] + 1-phosphatidyl-1D-myo-inositol (1-16:1, 2-18:1) [vacuolar membrane] + 0.00035088 prot_I2GWF6 [cytoplasm] + 0.00035088 prot_I2H7M2 [cytoplasm] → H+ [vacuolar membrane] + ADP [vacuolar membrane] + 1-phosphatidyl-1D-myo-inositol 3-phosphate (1-16:1, 2-18:1) [vacuolar membrane]
   Genes: VPS15 [I2GWF6_TETBL] and VPS34 [I2H7M2_TETBL]

26. phosphatidylinositol 3-kinase (1-18:0, 2-18:1), vacuolar membrane (No1)
   ATP [vacuolar membrane] + 1-phosphatidyl-1D-myo-inositol (1-18:0, 2-18:1) [vacuolar membrane] + 0.00035088 prot_I2GWF6 [cytoplasm] + 0.00035088 prot_I2H7M2 [cytoplasm] → H+ [vacuolar membrane] + ADP [vacuolar membrane] + 1-phosphatidyl-1D-myo-inositol 3-phosphate (1-18:0, 2-18:1) [vacuolar membrane]
   Genes: VPS15 [I2GWF6_TETBL] and VPS34 [I2H7M2_TETBL]

27. phosphatidylinositol 3-kinase (1-18:1, 2-18:1), vacuolar membrane (No1)
   ATP [vacuolar membrane] + 1-phosphatidyl-1D-myo-inositol (1-18:1, 2-18:1) [vacuolar membrane] + 0.00035088 prot_I2GWF6 [cytoplasm] + 0.00035088 prot_I2H7M2 [cytoplasm] → H+ [vacuolar membrane] + ADP [vacuolar membrane] + 1-phosphatidyl-1D-myo-inositol 3-phosphate (1-18:1, 2-18:1) [vacuolar membrane]
   Genes: VPS15 [I2GWF6_TETBL] and VPS34 [I2H7M2_TETBL]

28. L-isoleucine transport
   L-isoleucine [vacuole] → L-isoleucine [cytoplasm]
   Genes: ATG22 [I2GVZ7_TETBL]

29. L-isoleucine transport (reversible)
   L-isoleucine [cytoplasm] → L-isoleucine [vacuole]
   Genes: ATG22 [I2GVZ7_TETBL]

30. L-isoleucine transport
   H+ [vacuole] + L-isoleucine [vacuole] → H+ [cytoplasm] + L-isoleucine [cytoplasm]
   Genes: AVT3 [YKL146W] or AVT4 [I2H155_TETBL]

31. L-leucine transport, vacuoluar
   L-leucine [vacuole] → L-leucine [cytoplasm]
   Genes: ATG22 [I2GVZ7_TETBL]

32. L-leucine transport, vacuoluar (reversible)
   L-leucine [cytoplasm] → L-leucine [vacuole]
   Genes: ATG22 [I2GVZ7_TETBL]

33. L-leucine transport, vacuoluar
   H+ [vacuole] + L-leucine [vacuole] → H+ [cytoplasm] + L-leucine [cytoplasm]
   Genes: AVT3 [YKL146W] or AVT4 [I2H155_TETBL]

34. L-tyrosine transport
   L-tyrosine [vacuole] → L-tyrosine [cytoplasm]
   Genes: ATG22 [I2GVZ7_TETBL]

35. L-tyrosine transport (reversible)
   L-tyrosine [cytoplasm] → L-tyrosine [vacuole]
   Genes: ATG22 [I2GVZ7_TETBL]

36. L-tyrosine transport
   H+ [vacuole] + L-tyrosine [vacuole] → H+ [cytoplasm] + L-tyrosine [cytoplasm]
   Genes: AVT3 [YKL146W] or AVT4 [I2H155_TETBL]

Genes: TSC3, LCB2, LCB1, YMR1, INP52, INP53, AVT3, AVT4, ATG22, KCS1, ARG82, VPS15, VPS34

Subsystem: Autophagy - yeast